MapMan bin: Nucleotide metabolism > purines > phosphotransfers
Species: Spirodela polyrhiza
Database: MapMan bin assignment (PLAZA 5.0)
Identifier: 6.1.4
Parent bin: Nucleotide metabolism > purines
Child terms with annotated genes: Nucleotide metabolism > purines > phosphotransfers > adenylate kinase (6); Nucleotide metabolism > purines > phosphotransfers > guanylate kinase (3)

Nucleotide metabolism > purines > phosphotransfers > adenylate kinase (6):
- Spipo17G0030000
- Spipo7G0050400
- Spipo11G0043200
- Spipo13G0019400
- Spipo4G0067200
- Spipo12G0042900

Nucleotide metabolism > purines > phosphotransfers > guanylate kinase (3):
- Spipo2G0071000
- Spipo3G0097400
- Spipo6G0055000
